Organism: Candidatus Reidiella endopervernicosa, genome GCF_013343005.1 (Gammaproteobacteria); 1 of 46 orthologous groups of one pathway present.

- Csa3, CRISPR-associated protein Csa3, CARF domain (COG3415): HUE57_RS16465 (WP_174673776.1, 391 aa)
Not found in this genome: Cas3 (COG1203), Csm5 (COG1332), Cmr4 (COG1336), Csm3 (COG1337), Cas2 (COG1343), Cas10 (COG1353), Cmr1 (COG1367), Csm2 (COG1421), Cas4 (COG1468), Csx1 (COG1517), Cas1 (COG1518), Csm4 (COG1567), Cas6 (COG1583), Cmr6 (COG1604), Cas5 (COG1688), Cmr3 (COG1769), Cas7 (COG1857), Cas3 (COG2254), Cmr5 (COG3337), Cas9 (COG3513), Cas7 (COG3649), Csm6 (COG4006), Cas4 (COG4343), Cas6a (COG5551), Cas10d (COG5930), Cas12a (COG5931), Cas3f (COG5932), Cas5f (COG5933), Cas6e (COG5934), Cas6f (COG5935), Cas7f (COG5936), Cas8a4 (COG5937), Cas8b1 (COG5938), Cas8b2 (COG5939), Cas8b3 (COG5940), Cas8c (COG5941), Cas8e (COG5942), Cas8f (COG5943), Cas8g1 (COG5944), Csb1gr7 (COG5945), Csb5gr5 (COG5946), Csc1gr5 (COG5947), Csc2gr7 (COG5948), Cse2gr11 (COG5949), Csx10gr5 (COG5950)

Pathway or system: CRISPR-Cas system.
